# Peroxisome - Leucoraja erinaceus (little skate)
KEGG pathway leri04146
Organism: Leucoraja erinaceus (little skate) (Eukaryotes > Animals > other Vertebrates > Cartilaginous fishes)
Projected from a reference pathway through KEGG orthologs, so not all of it need apply to this organism.
Class: Cellular Processes > Transport and catabolism

Peroxisomes are essential organelles that play a key role in redox signalling and lipid homeostasis. They contribute to many crucial metabolic processes such as fatty acid oxidation, biosynthesis of ether lipids and free radical detoxification. The biogenesis of peroxisomes starts with the early peroxins PEX3, PEX16 and PEX19 and proceeds via several steps. The import of membrane proteins into peroxisomes needs PEX19 for recognition, targeting and insertion via docking at PEX3. Matrix proteins in the cytosol are recognized by peroxisomal targeting signals (PTS) and transported to the docking complex at the peroxisomal membrane. Peroxisomes' deficiencies lead to severe and often fatal inherited peroxisomal disorders (PD). PDs are usually classified in two groups. The first group is disorders of peroxisome biogenesis which include Zellweger syndrome, and the second group is single peroxisomal enzyme deficiencies.

Interactions and regulation (reference wiring, genes placed by orthology):
  Key: -> activation, -| inhibition, => induced expression, =| repressed expression, --- binding, -+- dissociation, ..> indirect effect, -/- lost interaction, ... state change.
  pex1 is linked to pex6 (relation type not given)
  pex6 is linked to pex26 (relation type not given)
  pex7 is linked to pex5la (relation type not given)
  pex5la is linked to pex14 (relation type not given)
  pex13 is linked to pex14 (relation type not given)

Genes:
  129695325: isocitrate dehydrogenase [NADP], mitochondrial-like isoform X1 [K00031; EC 1.1.1.42]
  idh1 (129698570): isocitrate dehydrogenase [NADP] cytoplasmic [K00031; EC 1.1.1.42]
  idh2 (129712539): isocitrate dehydrogenase [NADP], mitochondrial [K00031; EC 1.1.1.42]
  129695930: uncharacterized protein LOC129695930 [K00106; EC 1.17.1.4, 1.17.3.2]
  129697556: xanthine dehydrogenase/oxidase-like [K00106; EC 1.17.1.4, 1.17.3.2]
  129697635: LOW QUALITY PROTEIN: xanthine dehydrogenase/oxidase-like [K00106; EC 1.17.1.4, 1.17.3.2]
  acox1 (129708409): peroxisomal acyl-coenzyme A oxidase 1 isoform X1 [K00232; EC 1.3.3.6]
  ddo (129696872): D-aspartate oxidase isoform X1 [K00272; EC 1.4.3.1]
  129709175: D-amino-acid oxidase-like [K00273; EC 1.4.3.3]
  pipox (129710860): peroxisomal sarcosine oxidase isoform X1 [K00306; EC 1.5.3.1, 1.5.3.7]
  129700605: peroxisomal N(1)-acetyl-spermine\/spermidine oxidase-like [K00308; EC 1.5.3.13]
  paox (129712837): LOW QUALITY PROTEIN: peroxisomal N(1)-acetyl-spermine\/spermidine oxidase [K00308; EC 1.5.3.13]
  phyh (129707968): phytanoyl-CoA dioxygenase, peroxisomal [K00477; EC 1.14.11.18]
  crata (129712076): carnitine O-acetyltransferase isoform X1 [K00624; EC 2.3.1.7]
  cratb (129715885): carnitine O-acetyltransferase b [K00624; EC 2.3.1.7]
  gnpat (129696966): dihydroxyacetone phosphate acyltransferase [K00649; EC 2.3.1.42]
  agps (129698709): alkyldihydroxyacetonephosphate synthase, peroxisomal [K00803; EC 2.5.1.26]
  agxta (129703527): alanine--glyoxylate and serine--pyruvate aminotransferase a [K00830; EC 2.6.1.44, 2.6.1.45, 2.6.1.51]
  mvk (129709187): mevalonate kinase isoform X1 [K00869; EC 2.7.1.36]
  mlycd (129705382): malonyl-CoA decarboxylase, mitochondrial [K01578; EC 4.1.1.9]
  hmgcll1 (129697027): 3-hydroxy-3-methylglutaryl-CoA lyase, cytoplasmic [K01640; EC 4.1.3.4]
  129709707: hydroxymethylglutaryl-CoA lyase, mitochondrial-like [K01640; EC 4.1.3.4]
  amacr (129694807): alpha-methylacyl-CoA racemase isoform X1 [K01796; EC 5.1.99.4]
  acsl1a (129695244): long-chain-fatty-acid--CoA ligase 1a [K01897; EC 6.2.1.3]
  129701812: long-chain-fatty-acid--CoA ligase 6-like isoform X1 [K01897; EC 6.2.1.3]
  acsl4a (129702376): LOW QUALITY PROTEIN: long-chain-fatty-acid--CoA ligase 4 [K01897; EC 6.2.1.3]
  acsl3a (129703720): long-chain-fatty-acid--CoA ligase 3a isoform X1 [K01897; EC 6.2.1.3]
  acsl5 (129704025): long-chain-fatty-acid--CoA ligase 5 [K01897; EC 6.2.1.3]
  nudt12 (129695854): peroxisomal NADH pyrophosphatase NUDT12 [K03426; EC 3.6.1.22]
  nudt13 (129712943): nucleoside diphosphate-linked moiety X motif 13 [K03426; EC 3.6.1.22]
  cat (129705874): catalase [K03781; EC 1.11.1.6]
  sod2 (129699586): superoxide dismutase [Mn], mitochondrial [K04564; EC 1.15.1.1]
  129702640: superoxide dismutase [Cu-Zn]-like isoform X1 [K04565; EC 1.15.1.1]
  129702641: superoxide dismutase [Cu-Zn]-like isoform X1 [K04565; EC 1.15.1.1]
  129702642: superoxide dismutase [Cu-Zn]-like [K04565; EC 1.15.1.1]
  sod1 (129702643): superoxide dismutase [Cu-Zn] [K04565; EC 1.15.1.1]
  129702644: superoxide dismutase [Cu-Zn]-like [K04565; EC 1.15.1.1]
  129707999: ATP-binding cassette sub-family D member 2-like [K05676; EC 7.6.2.4]
  abcd3a (129700771): ATP-binding cassette sub-family D member 3a [K05677; EC 7.6.2.4]
  129700007: lysosomal cobalamin transporter ABCD4-like isoform X1 [K05678; EC 7.6.2.8]
  129700009: lysosomal cobalamin transporter ABCD4-like isoform X1 [K05678; EC 7.6.2.8]
  crot (129709341): peroxisomal carnitine O-octanoyltransferase isoform X1 [K05940; EC 2.3.1.137]
  pex2 (129696528): peroxisome biogenesis factor 2 isoform X1 [K06664; EC 2.3.2.27, 2.3.2.36]
  129712506: peroxisome biogenesis factor 2-like [K06664; EC 2.3.2.27, 2.3.2.36]
  pecr (129695186): peroxisomal trans-2-enoyl-CoA reductase [K07753; EC 1.3.1.38]
  129712677: long-chain fatty acid transport protein 2-like [K08746; EC 6.2.1.-, 6.2.1.3]
  scp2a (129700988): sterol carrier protein 2 [K08764; EC 2.3.1.176]
  129704474: peroxisomal acyl-coenzyme A oxidase 2-like [K10214; EC 1.17.99.3]
  dhrs4 (129693396): dehydrogenase/reductase SDR family member 4 [K11147; EC 1.1.-.-]
  prdx5 (129715228): LOW QUALITY PROTEIN: peroxiredoxin-5, mitochondrial [K11187; EC 1.11.1.24]
  hao1 (129699286): hydroxyacid oxidase 1 [K11517; EC 1.1.3.15]
  hao2 (129702515): hydroxyacid oxidase 2 isoform X1 [K11517; EC 1.1.3.15]
  hacl1 (129710056): 2-hydroxyacyl-CoA lyase 1 [K12261; EC 4.1.2.63]
  hsd17b4 (129695811): peroxisomal multifunctional enzyme type 2 [K12405; EC 1.1.1.-, 4.2.1.107, 4.2.1.119]
  ech1 (129714260): delta(3,5)-Delta(2,4)-dienoyl-CoA isomerase, mitochondrial [K12663; EC 5.3.3.21]
  decr2 (129706880): peroxisomal 2,4-dienoyl-CoA reductase [(3E)-enoyl-CoA-producing] isoform X1 [K13237; EC 1.3.1.124]
  eci2 (129708155): enoyl-CoA delta isomerase 2, mitochondrial isoform X1 [K13239; EC 5.3.3.8]
  nos2b (129710541): nitric oxide synthase 2b, inducible [K13241; EC 1.14.13.39]
  129700892: peroxiredoxin-1-like [K13279; EC 1.11.1.24]
  129714324: peroxiredoxin-1-like [K13279; EC 1.11.1.24]
  pex16 (129705907): peroxin-16 [K13335]
  pex3 (129699407): peroxin-3 [K13336]
  pex19 (129708743): peroxin-19 [K13337]
  pex1 (129712477): peroxin-1 [K13338; EC 3.6.4.-]
  pex6 (129697678): peroxin-6 [K13339; EC 3.6.4.-]
  pex26 (129706265): peroxin-26 [K13340]
  pex7 (129697411): peroxin-7 [K13341]
  pex5la (129703160): peroxin-5 [K13342]
  pex14 (129711412): peroxin-14 [K13343]
  pex13 (129699803): peroxin-13 [K13344]
  pex12 (129710700): peroxisome assembly protein 12 [K13345]
  pex10 (129711608): peroxisome biogenesis factor 10 isoform X1 [K13346; EC 2.3.2.27]
  pxmp2 (129709489): peroxisomal membrane protein 2 [K13347]
  mpv17 (129697186): protein Mpv17 [K13348]
  mpv17l2 (129710979): protein Mpv17 [K13348]
  mpv17l (129707082): Mpv17-like protein [K13349]
  pxmp4 (129707294): peroxisomal membrane protein 4 [K13350]
  pex11a (129712770): peroxisomal membrane protein 11A [K13351]
  pex11b (129715119): peroxisomal membrane protein 11B [K13352]
  pex11g (129710930): peroxisomal membrane protein 11C [K13353]
  129713727: peroxisomal membrane protein PMP34-like [K13354]
  nudt19 (129707186): nucleoside diphosphate-linked moiety X motif 19 isoform X1 [K13355; EC 3.6.1.77]
  far1 (129705643): fatty acyl-CoA reductase 1 isoform X1 [K13356; EC 1.2.1.84]
  si:dkey-97m3.1 (129706057): fatty acyl-CoA reductase 1 isoform X1 [K13356; EC 1.2.1.84]
  nudt7 (129705321): peroxisomal coenzyme A diphosphatase NUDT7 [K17879; EC 3.6.1.77]
